S-adenosylmethioninamine biosynthesis in Basidiobolus meristosporus CBS 931.73

Class: Amine and polyamine biosynthesis. Proteins placed by automatic annotation (unreviewed entries).

Other members. Genes: K493DRAFT_81738 (A0A1Y1XMM2), K493DRAFT_312262 (A0A1Y1YV73)
